EMBL GEMs Sulfurospirillum arcachonense DSM 9755: Inorganic Ion Transport and Metabolism
Organism: Sulfurospirillum arcachonense DSM 9755
23 reactions and 20 genes.
The model file names no subsystems; reactions are grouped by the subsystem or pathway that their identifiers have in BiGG, VMH, KEGG or MetaCyc, so a group may be only a fragment of its pathway.

reaction | equation | compartment | EC | gene rule | PMID
CAt6pp: Calcium / sodium antiporter (1:1) | Calcium [cytosol] + Sodium [periplasm] ⇌ Sodium [cytosol] + Calcium [periplasm] | several | - | WP_024955540.1 | -
CLt3_2pp: Chloride transport out via proton antiport (2:1) (periplasm) | H+ [cytosol] + 2 Chloride [periplasm] → 2 Chloride [cytosol] + H+ [periplasm] | several | - | - | -
COBALT2t3pp: Cobalt (Co+2) transport out via proton antiport (periplasm) | Co2+ [cytosol] + H+ [periplasm] → H+ [cytosol] + Co2+ [periplasm] | several | - | WP_037940015.1 | -
FEENTERabcpp: Fe-enterobactin transport via ABC system (periplasm) | ATP [cytosol] + H2O [cytosol] + Fe-enterobactin [periplasm] → ADP [cytosol] + Fe-enterobactin [cytosol] + H+ [cytosol] + Phosphate [cytosol] | several | 3.6.3.34 | - | -
FEENTERR1: Fe-enterobactin reduction (Fe(III)-unloading) | FADH2 + 2 Fe-enterobactin → 2 Enterochelin + FAD + 2 Fe2+ + 2 H+ | cytosol | - | - | -
FE2t3pp: Iron (Fe+2) transport out via proton antiport (periplasm) | Fe2+ [cytosol] + H+ [periplasm] → H+ [cytosol] + Fe2+ [periplasm] | several | - | WP_037940015.1 | -
FEENTERtex: Enterochelin transport (secretion periplasm) | Enterochelin [periplasm] + H+ [periplasm] → H+ [cytosol] + Enterochelin [extracellular space] | several | - | WP_024954692.1 | -
MG2uabcpp: Magnesium (Mg+2) ABC transporter (ubtake, periplasm) | ATP [cytosol] + H2O [cytosol] + Magnesium [periplasm] → ADP [cytosol] + H+ [cytosol] + Magnesium [cytosol] + Phosphate [cytosol] | several | 3.6.3.2 | WP_024953642.1 | -
MN2t3pp: Manganese (Mn+2) transport out via proton antiport (periplasm) | Mn2+ [cytosol] + H+ [periplasm] → H+ [cytosol] + Mn2+ [periplasm] | several | - | WP_037940015.1 | -
MOBDabcpp: Molybdate transport via ABC system (periplasm) | ATP [cytosol] + H2O [cytosol] + Molybdate [periplasm] → ADP [cytosol] + H+ [cytosol] + Molybdate [cytosol] + Phosphate [cytosol] | several | 3.6.3.29 | - | -
N2Otpp: Nitrious oxide transport (diffusion) | Nitrous oxide [periplasm] ⇌ Nitrous oxide [cytosol] | several | - | none (spontaneous) | -
NAt3pp: Sodium transport out via proton antiport (cytoplasm to periplasm) | Sodium [cytosol] + H+ [periplasm] → H+ [cytosol] + Sodium [periplasm] | several | - | WP_024955440.1 or WP_024955883.1 or WP_084607364.1 | -
NH4tpp: Ammonia reversible transport (periplasm) | Ammonium [periplasm] ⇌ Ammonium [cytosol] | several | - | none (spontaneous) | -
NOtpp: NO transport (diffusion) | Nitric oxide [periplasm] ⇌ Nitric oxide [cytosol] | several | - | none (spontaneous) | -
SO4t2pp: Sulfate transport in via proton symport (periplasm to cytoplasm) | H+ [periplasm] + Sulfate [periplasm] → H+ [cytosol] + Sulfate [cytosol] | several | - | - | -
CD2t3pp: Cadmium (Cd+2) transport out via proton antiport (periplasm) | Cadmium [cytosol] + H+ [periplasm] → H+ [cytosol] + Cadmium [periplasm] | several | - | WP_037940015.1 | -
CD2tpp: Cadmium (+2) transport in via permease (no H+) | Cadmium [periplasm] → Cadmium [cytosol] | several | - | - | -
Kt2pp: Potassium transport in via proton symport (periplasm) | H+ [periplasm] + Potassium [periplasm] → H+ [cytosol] + Potassium [cytosol] | several | - | WP_024953667.1 or WP_024955881.1 | -
Kt3pp: Potassium transport out via proton antiport (periplasm) | Potassium [cytosol] + H+ [periplasm] → H+ [cytosol] + Potassium [periplasm] | several | - | WP_024955440.1 or WP_024955973.1 or WP_051505442.1 or WP_084607364.1 | -
NI2t3pp: Nickle (Ni+2) transport out via proton antiport (periplasm) | Nickel [cytosol] + H+ [periplasm] → H+ [cytosol] + Nickel [periplasm] | several | - | WP_037940015.1 | -
NI2uabcpp: Nickel transport via ABC system (uptake, periplasm) | ATP [cytosol] + H2O [cytosol] + Nickel [periplasm] → ADP [cytosol] + H+ [cytosol] + Nickel [cytosol] + Phosphate [cytosol] | several | 3.6.3.24 | (WP_024953758.1 and WP_024953807.1 and WP_024953808.1 and WP_024953809.1 and WP_024954602.1) or (WP_024953758.1 and WP_024953807.1 and WP_024953808.1 and WP_024953809.1 and WP_037940049.1) | -
ZN2t3pp: Zinc (Zn+2) transport out via proton antiport (periplasm) | Zinc [cytosol] + H+ [periplasm] → H+ [cytosol] + Zinc [periplasm] | several | - | WP_037940015.1 | -
ZNabcpp: Zinc (Zn+2) transport via ABC system (periplasm) | ATP [cytosol] + H2O [cytosol] + Zinc [periplasm] → ADP [cytosol] + H+ [cytosol] + Phosphate [cytosol] + Zinc [cytosol] | several | 3.6.3.5 | WP_024954462.1 and WP_024954463.1 and WP_024955115.1 | -